Organism: Homo sapiens

Predicted complexes listed under this subunit:
1. HTR3E, [this subunit] [hu.MAP3]
2. CHRNB3, [this subunit] [hu.MAP3]

Subunit: NPW